L-arabinan degradation in Actinoplanes octamycinicus

Class: Glycan metabolism. Proteins placed by automatic annotation (unreviewed entries).

Other members. Genes: BJY16_004753 (A0A7W7GZQ6), BJY16_008357 (A0A7W7H6H8)
